Organism: Triticum dicoccoides
Source: MapMan bin assignment (PLAZA 5.0)

Genes assigned to this bin (6):
TRIDC1BG073500, TRIDC4BG034540, TRIDC7AG067550, TRIDC7AG072910, TRIDC7BG061510, TRIDC7BG069000

MapMan bin: Cytoskeleton organisation > microfilament network > actin polymerisation > Arp2/3 actin polymerization initiation complex > component ArpC3
Identifier: 20.2.2.1.5
Parent bin: Cytoskeleton organisation > microfilament network > actin polymerisation > Arp2/3 actin polymerization initiation complex
